Target: Arg2
Organism: Mus musculus (translated from human by orthology)
Identifier: O08691
Protein name: Arginase-2, mitochondrial

Regulation collected from pathway and interaction resources:
1. Ar (Androgen receptor) induces transcription of Arg2 [SIGNOR, TRRUST, DoRothEA confidence D; PMID 20711410]